Protein homeostasis > ubiquitin-proteasome system > ubiquitin-fold protein deconjugation > ubiquitin deconjugation > UBP deubiquitinase activities > deubiquitinase (UBP15-21)
Oryza sativa Kitaake, MapMan bin assignment (PLAZA 5.0)

Identifier: 19.2.3.1.1.6
Parent bin: Protein homeostasis > ubiquitin-proteasome system > ubiquitin-fold protein deconjugation > ubiquitin deconjugation > UBP deubiquitinase activities

Genes assigned to this bin (4):
OsKitaake02g105000, OsKitaake06g237300, OsKitaake08g187300, OsKitaake09g130300
